Organism: Rickettsia massiliae MTU5. Proteins placed by automatic annotation (unreviewed entries).

Sub-pathway: CTP from UDP
Step 2 of 2: CTP synthase (glutamine hydrolyzing) (EC 6.3.4.2). Genes: pyrG (RMA_0541, A8F1E8)
  UTP + L-glutamine + ATP + H2O = CTP + L-glutamate + ADP + phosphate + 2 H(+) [RHEA:26426]
  L-glutamine + H2O = L-glutamate + NH4(+) [RHEA:15889]
  UTP + NH4(+) + ATP = CTP + ADP + phosphate + 2 H(+) [RHEA:16597]

Pathway: CTP biosynthesis via de novo pathway (pyrimidine metabolism) in Rickettsia massiliae MTU5.
